# Fatty acid degradation - Caproicibacterium lactatifermentans
KEGG pathway clf00071
Organism: Caproicibacterium lactatifermentans (Prokaryotes > Bacteria > Clostridia > Caproicibacterium)
Genes are placed on KEGG's reference pathway by orthology. The organism may not use every step.
Only part of this genome's gene assignments is listed here.
Class: Metabolism > Lipid metabolism

Reactions
* 3-Oxohexanoyl-CoA <=> Butanoyl-CoA + Acetyl-CoA. Acetyl-CoA + Butanoyl-CoA <=> CoA + 3-Oxohexanoyl-CoA (R01177, EC 2.3.1.9). Catalysed by acetyl-CoA C-acetyltransferase: GJQ69_04190.
* Acetoacetyl-CoA <=> Acetyl-CoA. 2 Acetyl-CoA <=> CoA + Acetoacetyl-CoA (R00238, EC 2.3.1.9). Catalysed by acetyl-CoA C-acetyltransferase: GJQ69_04190.
